Pathway: Flagellar assembly - Moraxella haemolytica
KEGG pathway mhac02040
Organism: Moraxella haemolytica (Prokaryotes > Bacteria > other Gammaproteobacteria > Moraxella)
Genes are placed on KEGG's reference pathway by orthology. The organism may not use every step.
Class: Cellular Processes > Cell motility

Genes:
- LU276_03425: amino acid ABC transporter substrate-binding protein [K02424]
- rpoD (LU276_04150): RNA polymerase sigma factor RpoD [K03086]
